Transport in Ideonella sakaiensis 201 F6
Subsystem of EMBL GEMs Ideonella sakaiensis 201 F6, a genome-scale metabolic model of Ideonella sakaiensis 201 F6. It holds 56 reactions and 60 genes.
The model file names no subsystems; reactions are grouped by the subsystem or pathway that their identifiers have in BiGG, VMH, KEGG or MetaCyc, so a group may be only a fragment of its pathway.

1. 3  AMP transport inout via proton symport
   3'-AMP [extracellular space] + H+ [extracellular space] <=> H+ [cytosol] + 3'-AMP [cytosol]

2. 3  CMP transport in via proton symport
   3'-cmp [extracellular space] + H+ [extracellular space] <=> H+ [cytosol] + 3'-cmp [cytosol]

3. Guanosine 3  phsophate transport inout via proton symport
   3'-GMP [extracellular space] + H+ [extracellular space] <=> H+ [cytosol] + 3'-GMP [cytosol]

4. 3  UMP transport in via proton symport
   3'-UMP [extracellular space] + H+ [extracellular space] <=> H+ [cytosol] + 3'-UMP [cytosol]

5. 5 Methylthio D ribose transport inout via proton symport
   5-Methylthio-D-ribose [extracellular space] + H+ [extracellular space] <=> 5-Methylthio-D-ribose [cytosol] + H+ [cytosol]

6. L-alanine transport via ABC system
   ATP [cytosol] + H2O [cytosol] + L-Alanine [extracellular space] => ADP [cytosol] + L-Alanine [cytosol] + H+ [cytosol] + Phosphate [cytosol]
   Genes: WP_054017795.1 and WP_054017796.1 and WP_054017797.1 and WP_054021446.1 and WP_054022564.1

7. L-aspartate transport via ABC system, EC 3.6.3.21
   ATP [cytosol] + H2O [cytosol] + L-Aspartate [extracellular space] => ADP [cytosol] + L-Aspartate [cytosol] + H+ [cytosol] + Phosphate [cytosol]
   Genes: WP_054021037.1 and WP_054021038.1 and WP_054021039.1 and WP_082368560.1

8. Cadmium transport out via ABC system, EC 3.6.3.46
   ATP [cytosol] + Cadmium [cytosol] + H2O [cytosol] => ADP [cytosol] + H+ [cytosol] + Phosphate [cytosol] + Cadmium [extracellular space]
   Genes: WP_054018357.1

9. Cadminum transport out via antiport
   Cadmium [cytosol] + H+ [extracellular space] + Potassium [extracellular space] => H+ [cytosol] + Potassium [cytosol] + Cadmium [extracellular space]
   Genes: WP_054018342.1

10. COAt
   CoA [extracellular space] <=> CoA [cytosol]

11. Cobalt (Co+2) transport via diffusion (extracellular to cytoplasm)
   Co2+ [cytosol] <=> Co2+ [extracellular space]
   Genes: WP_054021190.1 or WP_054021498.1

12. Chromate transport out via proton antiport
   H+ [extracellular space] + Chromate [cytosol] => H+ [cytosol] + Chromate [extracellular space]
   Genes: WP_054020726.1

13. Copper export via ATPase, EC 3.6.3.4
   ATP [cytosol] + Cu2+ [cytosol] + H2O [cytosol] => ADP [cytosol] + H+ [cytosol] + Phosphate [cytosol] + Cu2+ [extracellular space]
   Genes: WP_054018305.1 or WP_054018336.1

14. Dextrin transport in via proton symport
   H+ [extracellular space] + Dextrin [extracellular space] => H+ [cytosol] + Dextrin [cytosol]

15. Dipeptide transport via ABC system  cgly
   ATP [cytosol] + H2O [cytosol] + Cys-Gly [extracellular space] => ADP [cytosol] + Cys-Gly [cytosol] + H+ [cytosol] + Phosphate [cytosol]
   Genes: WP_054017835.1 and WP_054019458.1 and WP_054019827.1 and WP_082368186.1

16. Ethanolamine transport inout via proton symport
   Ethanolamine [extracellular space] + H+ [extracellular space] => Ethanolamine [cytosol] + H+ [cytosol]
   Genes: WP_054021429.1

17. Iron (II) transport via ABC system
   ATP [cytosol] + H2O [cytosol] + Fe2+ [extracellular space] => ADP [cytosol] + Fe2+ [cytosol] + H+ [cytosol] + Phosphate [cytosol]
   Genes: WP_082368623.1 or (WP_054022513.1 and WP_082368394.1)

18. Iron (III) transport via ABC system, EC 3.6.3.30
   ATP [cytosol] + H2O [cytosol] + Fe3+ [extracellular space] => ADP [cytosol] + Fe3+ [cytosol] + H+ [cytosol] + Phosphate [cytosol]
   Genes: WP_054022513.1 and WP_082368394.1

19. Iron  III  dicitrate transport via ABC system
   ATP [cytosol] + H2O [cytosol] + 2 Citrate [extracellular space] + Fe3+ [extracellular space] => ADP [cytosol] + 2 Citrate [cytosol] + Fe3+ [cytosol] + H+ [cytosol] + Phosphate [cytosol]
   Genes: WP_082368172.1

20. D-fructose transport via PEP:Pyr PTS
   Phosphoenolpyruvate [cytosol] + D-Fructose [extracellular space] => D-Fructose 1-phosphate [cytosol] + Pyruvate [cytosol]
   Genes: WP_054019549.1 or (WP_054018220.1 and WP_054018222.1) or (WP_054019549.1 and WP_054021485.1 and WP_054021486.1)

21. Galactarate transport in via proton symport
   H+ [extracellular space] + D Galactarate [extracellular space] => H+ [cytosol] + D Galactarate [cytosol]

22. L-glutamate transport via ABC system, EC 3.6.3.21
   ATP [cytosol] + H2O [cytosol] + L-Glutamate [extracellular space] => ADP [cytosol] + L-Glutamate [cytosol] + H+ [cytosol] + Phosphate [cytosol]
   Genes: (WP_054018922.1 and WP_054019771.1) or (WP_054021037.1 and WP_054021038.1 and WP_054021039.1 and WP_082368560.1)

23. Glycine betaine transport via proton symport, reversible
   Glycine betaine [extracellular space] + H+ [extracellular space] <=> Glycine betaine [cytosol] + H+ [cytosol]
   Genes: WP_054020160.1

24. Sn-Glycerol 3-phosphate transport via ABC system, EC 3.6.3.20
   ATP [cytosol] + H2O [cytosol] + Glycerol 3-phosphate [extracellular space] => ADP [cytosol] + Glycerol 3-phosphate [cytosol] + H+ [cytosol] + Phosphate [cytosol]
   Genes: WP_054019362.1 and WP_054019363.1 and WP_054019364.1 and WP_054019365.1

25. Hexadecanoate transport via proton symport
   H+ [periplasm] + Hexadecanoate (n-C16:0) [periplasm] => H+ [cytosol] + Hexadecanoate (n-C16:0) [cytosol]
   Genes: WP_054019447.1

26. L-isoleucine transport via ABC system
   ATP [cytosol] + H2O [cytosol] + L-Isoleucine [extracellular space] => ADP [cytosol] + H+ [cytosol] + L-Isoleucine [cytosol] + Phosphate [cytosol]
   Genes: WP_054017795.1 and WP_054017796.1 and WP_054017797.1 and WP_054021446.1 and WP_054022564.1

27. Potassium transport via uniport (facilitated diffusion)
   Potassium [extracellular space] => Potassium [cytosol]
   Genes: WP_054020620.1

28. L-leucine transport via ABC system
   ATP [cytosol] + H2O [cytosol] + L-Leucine [extracellular space] => ADP [cytosol] + H+ [cytosol] + L-Leucine [cytosol] + Phosphate [cytosol]
   Genes: (WP_054017795.1 and WP_054017796.1 and WP_054017797.1 and WP_054018703.1 and WP_054021446.1) or (WP_054017795.1 and WP_054017796.1 and WP_054017797.1 and WP_054021446.1 and WP_054022564.1)

29. L LACt3
   L-Lactate [cytosol] + H+ [extracellular space] => H+ [cytosol] + L-Lactate [extracellular space]
   Genes: WP_082368404.1

30. L lysine transport out via proton antiport reversible
   L-Lysine [cytosol] + H+ [extracellular space] => H+ [cytosol] + L-Lysine [extracellular space]
   Genes: WP_082368203.1

31. Malate transport via diffusion (periplasm to cytosol)
   H+ [periplasm] + L-Malate [periplasm] <=> H+ [cytosol] + L-Malate [cytosol]

32. Mannotetraose transport via ABC transporter
   ATP [cytosol] + H2O [cytosol] + Mannotetraose [extracellular space] => ADP [cytosol] + H+ [cytosol] + Phosphate [cytosol] + Mannotetraose [cytosol]

33. Magnesium transport in/out via permease (no H+)
   Magnesium [extracellular space] => Magnesium [cytosol]
   Genes: WP_054021190.1 or WP_054021498.1 or WP_054022601.1

34. Manganese transport in via proton symport
   H+ [extracellular space] + Mn2+ [extracellular space] => H+ [cytosol] + Mn2+ [cytosol]

35. Ammonia ireversible transport (periplasm)
   H+ [periplasm] + Ammonium [periplasm] => H+ [cytosol] + Ammonium [cytosol]
   Genes: WP_082368561.1

36. Nickel transport via ABC system, EC 3.6.3.24
   ATP [cytosol] + H2O [cytosol] + Nickel [extracellular space] => ADP [cytosol] + H+ [cytosol] + Nickel [cytosol] + Phosphate [cytosol]

37. Nitrate transport in via nitrite antiport
   Nitrite [cytosol] + Nitrate [extracellular space] => Nitrate [cytosol] + Nitrite [extracellular space]
   Genes: WP_054021116.1

38. O-antigen unit (O5) translocase
   H+ [periplasm] + Undecaprenyl diphosphate galactose-rhamnose-mannose-abequose-acetyl [cytosol] => H+ [cytosol] + Undecaprenyl diphosphate galactose-rhamnose-mannose-abequose-acetyl [periplasm]

39. O-antigen unit (O5) translocase
   Undecaprenyl diphosphate galactose-rhamnose-mannose-abequose-acetyl [periplasm] => Undecaprenyl diphosphate galactose-rhamnose-mannose-abequose-acetyl [extracellular space]

40. Octadecanoate transport via proton symport
   H+ [periplasm] + Octadecanoate (n-C18:0) [periplasm] => H+ [cytosol] + Octadecanoate (n-C18:0) [cytosol]
   Genes: WP_054018925.1

41. Octadecenoate transport via proton symport
   H+ [periplasm] + Octadecenoate (n-C18:1) [periplasm] => H+ [cytosol] + Octadecenoate (n-C18:1) [cytosol]
   Genes: WP_054018925.1

42. PACt2r
   H+ [extracellular space] + Phenylacetic acid [extracellular space] <=> H+ [cytosol] + Phenylacetic acid [cytosol]

43. Phosphate transport via ABC system, EC 3.6.3.27
   ATP [cytosol] + H2O [cytosol] + Phosphate [extracellular space] => ADP [cytosol] + H+ [cytosol] + 2 Phosphate [cytosol]
   Genes: WP_054018754.1 and WP_054018755.1 and WP_054018756.1 and WP_054018757.1

44. Phosphate transport in/out via three Na+ symporter
   3 Sodium [extracellular space] + Phosphate [extracellular space] => 3 Sodium [cytosol] + Phosphate [cytosol]
   Genes: WP_054018053.1

45. Putrescine transport via ABC system, EC 3.6.3.31
   ATP [cytosol] + H2O [cytosol] + Putrescine [extracellular space] => ADP [cytosol] + H+ [cytosol] + Phosphate [cytosol] + Putrescine [cytosol]
   Genes: WP_054018805.1 and WP_054018806.1 and WP_054018807.1 and WP_054018808.1

46. SKMt2
   H+ [extracellular space] + Shikimate [extracellular space] <=> H+ [cytosol] + Shikimate [cytosol]
   Genes: WP_054019574.1

47. Sulfate transport in via proton symport
   H+ [extracellular space] + Sulfate [extracellular space] => H+ [cytosol] + Sulfate [cytosol]
   Genes: WP_054018020.1 or WP_054020020.1 or WP_082367991.1

48. Sulfur diffusion
   Sulfur [extracellular space] <=> Sulfur [cytosol]
   Genes: none (spontaneous)

49. Sulfate transport via ABC system, EC 3.6.3.25
   ATP [cytosol] + H2O [cytosol] + Sulfate [extracellular space] => ADP [cytosol] + H+ [cytosol] + Phosphate [cytosol] + Sulfate [cytosol]
   Genes: WP_082367991.1

50. Tartrate/succinate antiporter
   Succinate [cytosol] + L-tartrate [extracellular space] <=> L-tartrate [cytosol] + Succinate [extracellular space]

51. Thiosulfate transport via ABC system, EC 3.6.3.25
   ATP [cytosol] + H2O [cytosol] + Thiosulfate [extracellular space] => ADP [cytosol] + H+ [cytosol] + Phosphate [cytosol] + Thiosulfate [cytosol]
   Genes: WP_082367991.1

52. Urate permease
   H+ [extracellular space] + Urate [extracellular space] <=> H+ [cytosol] + Urate [cytosol]
   Genes: WP_054022813.1

53. L-valine transport via ABC system
   ATP [cytosol] + H2O [cytosol] + L-Valine [extracellular space] => ADP [cytosol] + H+ [cytosol] + Phosphate [cytosol] + L-Valine [cytosol]
   Genes: WP_054017795.1 and WP_054017796.1 and WP_054017797.1 and WP_054021446.1 and WP_054022564.1

54. Xanthine transport in via proton symport
   H+ [extracellular space] + Xanthine [extracellular space] => H+ [cytosol] + Xanthine [cytosol]
   Genes: WP_054022813.1

55. Zinc transport out via antiport
   Zinc [cytosol] + H+ [extracellular space] + Potassium [extracellular space] => H+ [cytosol] + Potassium [cytosol] + Zinc [extracellular space]
   Genes: WP_054018342.1

56. Zinc transport via ABC system, EC 3.6.3.5
   ATP [cytosol] + H2O [cytosol] + Zinc [extracellular space] => ADP [cytosol] + H+ [cytosol] + Phosphate [cytosol] + Zinc [cytosol]

Genes: WP_054017795.1, WP_054017796.1, WP_054017797.1, WP_054021446.1, WP_054022564.1, WP_054021037.1, WP_054021038.1, WP_054021039.1, WP_082368560.1, WP_054018357.1, WP_054018342.1, WP_054021190.1, WP_054021498.1, WP_054020726.1, WP_054018305.1, WP_054018336.1, WP_054017835.1, WP_054019458.1, WP_054019827.1, WP_082368186.1, WP_054021429.1, WP_082368623.1, WP_054022513.1, WP_082368394.1, WP_082368172.1, WP_054019549.1, WP_054018220.1, WP_054018222.1, WP_054021485.1, WP_054021486.1, WP_054018922.1, WP_054019771.1, WP_054020160.1, WP_054019362.1, WP_054019363.1, WP_054019364.1, WP_054019365.1, WP_054019447.1, WP_054020620.1, WP_054018703.1, WP_082368404.1, WP_082368203.1, WP_054022601.1, WP_082368561.1, WP_054021116.1, WP_054018925.1, WP_054018754.1, WP_054018755.1, WP_054018756.1, WP_054018757.1, WP_054018053.1, WP_054018805.1, WP_054018806.1, WP_054018807.1, WP_054018808.1, WP_054019574.1, WP_054018020.1, WP_054020020.1, WP_082367991.1, WP_054022813.1